MapMan bin: Cell wall organisation > hemicellulose > xyloglucan > modification and degradation > 1,2-beta-galactosidase
Species: Populus trichocarpa
Database: MapMan bin assignment (PLAZA 5.0)
Identifier: 21.2.1.2.4
Parent bin: Cell wall organisation > hemicellulose > xyloglucan > modification and degradation

Genes assigned to this bin (1):
- LOC7490184 (beta-galactosidase 10)
